Pathway: Arginine and proline metabolism - Rana temporaria (common frog)
KEGG pathway rtem00330
Organism: Rana temporaria (common frog) (Eukaryotes > Animals > Amphibians > Anura)
The steps and any description are KEGG's general ones. This genome's genes are matched to them by orthology.
Class: Metabolism > Amino acid metabolism

Proline metabolism (module M00972, complete in this genome):
1. L-Ornithine <=> L-Glutamate 5-semialdehyde. L-Ornithine + 2-Oxoglutarate <=> L-Glutamate 5-semialdehyde + L-Glutamate (R00667, EC 2.6.1.13). Catalysed by ornithine--oxo-acid transaminase: OAT (120946713).
2. L-Glutamate 5-semialdehyde <=> (S)-1-Pyrroline-5-carboxylate. L-Glutamate 5-semialdehyde <=> (S)-1-Pyrroline-5-carboxylate + H2O (R03314). Non-enzymatic.
3. (S)-1-Pyrroline-5-carboxylate <=> L-Proline. L-Proline + NAD+ <=> (S)-1-Pyrroline-5-carboxylate + NADH + H+ (R01248, EC 1.5.1.2). Catalysed by pyrroline-5-carboxylate reductase: PYCR1 (120918916), PYCR3 (120939831). Alternatively: L-Proline + NADP+ <=> (S)-1-Pyrroline-5-carboxylate + NADPH + H+ (R01251, EC 1.5.1.2). Catalysed by pyrroline-5-carboxylate reductase: PYCR1, PYCR3.
4. L-Proline => (S)-1-Pyrroline-5-carboxylate. L-Proline + Quinone <=> (S)-1-Pyrroline-5-carboxylate + Hydroquinone (R01253, EC 1.5.5.2). Catalysed by proline dehydrogenase: 120937414.

Creatine pathway (module M00047, complete in this genome):
1. L-Arginine <=> Guanidinoacetate. L-Arginine + Glycine <=> L-Ornithine + Guanidinoacetate (R00565, EC 2.1.4.1). Catalysed by glycine amidinotransferase: GATM (120931291).
2. Guanidinoacetate => Creatine. S-Adenosyl-L-methionine + Guanidinoacetate <=> S-Adenosyl-L-homocysteine + Creatine (R01883, EC 2.1.1.2). Catalysed by guanidinoacetate N-methyltransferase: GAMT (120913463).
3. Creatine => Phosphocreatine. ATP + Creatine <=> ADP + Phosphocreatine (R01881, EC 2.7.3.2). Catalysed by creatine kinase: CKB (120920862), CKMT1A (120931256); creatine kinase M-type: 120922645.
4. Phosphocreatine => Creatinine. Phosphocreatine <=> Creatinine + Orthophosphate (R07420). Non-enzymatic.

Proline biosynthesis, glutamate => proline (module M00015, complete in this genome):
1. L-Glutamate => L-Glutamyl 5-phosphate. ATP + L-Glutamate <=> ADP + L-Glutamyl 5-phosphate (R00239, EC 2.7.2.11). Catalysed by delta-1-pyrroline-5-carboxylate synthetase: ALDH18A1 (120946763).
2. L-Glutamyl 5-phosphate => L-Glutamate 5-semialdehyde. L-Glutamate 5-semialdehyde + Orthophosphate + NADP+ <=> L-Glutamyl 5-phosphate + NADPH + H+ (R03313, EC 1.2.1.41). Catalysed by delta-1-pyrroline-5-carboxylate synthetase: ALDH18A1.
3. L-Glutamate 5-semialdehyde <=> (S)-1-Pyrroline-5-carboxylate. L-Glutamate 5-semialdehyde <=> (S)-1-Pyrroline-5-carboxylate + H2O (R03314). Non-enzymatic.
4. (S)-1-Pyrroline-5-carboxylate <=> L-Proline. Reaction R01251 (PYCR1, PYCR3), as in step 3 of module M00972.

Polyamine biosynthesis, arginine => ornithine => putrescine (module M00134, complete in this genome):
1. L-Arginine => L-Ornithine. L-Arginine + H2O <=> L-Ornithine + Urea (R00551, EC 3.5.3.1). Catalysed by arginase: ARG2 (120920644), ARG1 (120937317).
2. L-Ornithine => Putrescine. L-Ornithine <=> Putrescine + CO2 (R00670, EC 4.1.1.17). Catalysed by ornithine decarboxylase: AZIN2 (120926797), 120936340, 120936341, 120936344, 120936345.

GABA biosynthesis, eukaryotes, putrescine => GABA (module M00135, complete in this genome):
1. Putrescine => N-Acetylputrescine. Reaction R01156. No gene is listed for this step.
2. N-Acetylputrescine => N4-Acetylaminobutanal. N-Acetylputrescine + H2O + Oxygen <=> N4-Acetylaminobutanal + Ammonia + Hydrogen peroxide (R04025, EC 1.4.3.4). Catalysed by monoamine oxidase: 120927412, 120927414.
3. N4-Acetylaminobutanal => 4-Acetamidobutanoate. N4-Acetylaminobutanal + NAD+ + H2O <=> 4-Acetamidobutanoate + NADH + H+ (R05050, EC 1.2.1.3). Catalysed by aldehyde dehydrogenase (NAD+): ALDH16A1 (120916579), ALDH3A2 (120926739), ALDH2 (120933332), ALDH1B1 (120946206); aldehyde dehydrogenase family 9 member A1: ALDH9A1 (120945531); aldehyde dehydrogenase family 7 member A1: ALDH7A1 (120932308).
4. 4-Acetamidobutanoate => 4-Aminobutanoate. Reaction R01987. No gene is listed for this step.

Polyamine biosynthesis, arginine => agmatine => putrescine => spermidine (module M00133, partly present):
1. L-Arginine => Agmatine. Reaction R00566. No gene is listed for this step.
2. Agmatine => Putrescine. Reaction R01157. No gene is listed for this step.
3. New starting compound: S-Adenosyl-L-methionine => S-Adenosylmethioninamine. S-Adenosyl-L-methionine + H+ <=> S-Adenosylmethioninamine + CO2 (R00178, EC 4.1.1.50). Catalysed by S-adenosylmethionine decarboxylase: AMD1 (120937213).
4. S-Adenosylmethioninamine + Putrescine => Spermidine. S-Adenosylmethioninamine + Putrescine <=> 5'-Methylthioadenosine + Spermidine (R01920, EC 2.5.1.16). Catalysed by spermidine synthase: SRM (120915653).

Further reactions:
* L-Glutamate 5-semialdehyde => L-Glutamate. L-Glutamate 5-semialdehyde + NADP+ + H2O <=> L-Glutamate + NADPH + H+ (R13148, EC 1.2.1.88). Catalysed by 1-pyrroline-5-carboxylate dehydrogenase: ALDH4A1 (120915925).
* L-Arginine => N(omega)-Hydroxyarginine. L-Arginine + Oxygen + NADPH + H+ <=> N(omega)-Hydroxyarginine + NADP+ + H2O (R00558, EC 1.14.13.39). Catalysed by nitric-oxide synthase, brain: NOS1 (120932977); nitric-oxide synthase, inducible: NOS2 (120927627); nitric-oxide synthase, endothelial: NOS3 (120941752).
* N(omega)-Hydroxyarginine => Nitric oxide. NADPH + 2 N(omega)-Hydroxyarginine + 2 Oxygen + H+ <=> NADP+ + 2 Nitric oxide + 2 L-Citrulline + 2 H2O (R00111, EC 1.14.13.39). Catalysed by nitric-oxide synthase, brain: NOS1; nitric-oxide synthase, inducible: NOS2; nitric-oxide synthase, endothelial: NOS3.
* 4-Guanidinobutanoate <=> 4-Aminobutanoate. 4-Guanidinobutanoate + H2O <=> 4-Aminobutanoate + Urea (R01990, EC 3.5.3.7). Catalysed by taurocyamine/4-guanidinobutanoate/3-guanidinopropanoate hydrolase: AGMAT (120915931).
* 4-Aminobutanoate => 4-Guanidinobutanoate. L-Arginine + 4-Aminobutanoate <=> L-Ornithine + 4-Guanidinobutanoate (R01989, EC 2.1.4.1). Catalysed by glycine amidinotransferase: GATM.
* 4-Aminobutanoate <=> Homocarnosine. ATP + L-Histidine + 4-Aminobutanoate <=> ADP + Orthophosphate + Homocarnosine (R01991, EC 6.3.2.11). Catalysed by carnosine synthase: CARNS1 (120909145).
* 4-Aminobutanoate => Homocarnosine. Homocarnosine + H2O <=> 4-Aminobutanoate + L-Histidine (R01992, EC 3.4.13.18, 3.4.13.20). Catalysed by beta-Ala-His dipeptidase: 120940816; cytosolic nonspecific dipeptidase: 120940814, 120940817.
* Putrescine => 4-Aminobutyraldehyde. Putrescine + Oxygen + H2O <=> 4-Aminobutyraldehyde + Ammonia + Hydrogen peroxide (R01151, EC 1.4.3.22). Catalysed by diamine oxidase: AOC1 (120941749).
* 4-Aminobutyraldehyde => 4-Aminobutanoate. 4-Aminobutyraldehyde + NADP+ + H2O <=> 4-Aminobutanoate + NADPH + H+ (R01986, EC 1.2.1.3). Catalysed by aldehyde dehydrogenase (NAD+): ALDH16A1, ALDH3A2, ALDH2, ALDH1B1; aldehyde dehydrogenase family 9 member A1: ALDH9A1; aldehyde dehydrogenase family 7 member A1: ALDH7A1.
* 4-Aminobutyraldehyde => 4-Aminobutanoate. 4-Aminobutyraldehyde + NAD+ + H2O <=> 4-Aminobutanoate + NADH + H+ (R02549, EC 1.2.1.3). Catalysed by aldehyde dehydrogenase (NAD+): ALDH16A1, ALDH3A2, ALDH2, ALDH1B1; aldehyde dehydrogenase family 9 member A1: ALDH9A1; aldehyde dehydrogenase family 7 member A1: ALDH7A1.
* Putrescine => N-Acetylputrescine. Acetyl-CoA + Putrescine <=> CoA + N-Acetylputrescine (R01154, EC 2.3.1.57). Catalysed by diamine N-acetyltransferase: SAT1 (120927526), SAT2 (120933751).
* S-Adenosylmethioninamine + Spermidine => Spermine. S-Adenosylmethioninamine + Spermidine <=> 5'-Methylthioadenosine + Spermine (R02869, EC 2.5.1.22). Catalysed by spermine synthase: SMS (120927518).
* Spermine => Spermidine. Spermine + Oxygen + H2O <=> Spermidine + 3-Aminopropanal + Hydrogen peroxide (R09076, EC 1.5.3.16). Catalysed by spermine oxidase: SMOX (120924526).
* L-Glutamate 5-semialdehyde => L-Glutamate. L-Glutamate 5-semialdehyde + NAD+ + H2O <=> L-Glutamate + NADH + H+ (R00245, EC 1.2.1.88). Catalysed by 1-pyrroline-5-carboxylate dehydrogenase: ALDH4A1.
* (S)-1-Pyrroline-5-carboxylate => L-Glutamate. (S)-1-Pyrroline-5-carboxylate + NAD+ + 2 H2O <=> L-Glutamate + NADH + H+ (R00707, EC 1.2.1.88). Catalysed by 1-pyrroline-5-carboxylate dehydrogenase: ALDH4A1.
* L-Proline => Hydroxyproline. L-Proline + 2-Oxoglutarate + Oxygen <=> Hydroxyproline + Succinate + CO2 (R01252, EC 1.14.11.2). Catalysed by prolyl 4-hydroxylase: P4HA3 (120928881), P4HA2 (120932329), P4HA1 (120947187).
* Hydroxyproline => L-1-Pyrroline-3-hydroxy-5-carboxylate. Hydroxyproline + Quinone <=> L-1-Pyrroline-3-hydroxy-5-carboxylate + Hydroquinone (R03295, EC 1.5.5.3). Catalysed by hydroxyproline dehydrogenase: PRODH2 (120943083).
* L-1-Pyrroline-3-hydroxy-5-carboxylate => Hydroxyproline. Hydroxyproline + NAD+ <=> L-1-Pyrroline-3-hydroxy-5-carboxylate + NADH + H+ (R03291, EC 1.5.1.2). Catalysed by pyrroline-5-carboxylate reductase: PYCR1, PYCR3.
* L-1-Pyrroline-3-hydroxy-5-carboxylate => Hydroxyproline. Hydroxyproline + NADP+ <=> L-1-Pyrroline-3-hydroxy-5-carboxylate + NADPH + H+ (R03293, EC 1.5.1.2). Catalysed by pyrroline-5-carboxylate reductase: PYCR1, PYCR3.
* L-4-Hydroxyglutamate semialdehyde => L-erythro-4-Hydroxyglutamate. L-erythro-4-Hydroxyglutamate + NADH + H+ <=> L-4-Hydroxyglutamate semialdehyde + NAD+ + H2O (R05051, EC 1.2.1.88). Catalysed by 1-pyrroline-5-carboxylate dehydrogenase: ALDH4A1.
* L-erythro-4-Hydroxyglutamate => (4R)-4-Hydroxy-2-oxoglutarate. L-erythro-4-Hydroxyglutamate + 2-Oxoglutarate <=> (4R)-4-Hydroxy-2-oxoglutarate + L-Glutamate (R05052, EC 2.6.1.1). Catalysed by aspartate aminotransferase, cytoplasmic: 120933114, GOT1 (120946671); aspartate aminotransferase, mitochondrial: GOT2 (120917770).
* (4R)-4-Hydroxy-2-oxoglutarate => Glyoxylate + Pyruvate. (4R)-4-Hydroxy-2-oxoglutarate <=> Pyruvate + Glyoxylate (R00471, EC 4.1.3.16). Catalysed by 4-hydroxy-2-oxoglutarate aldolase: HOGA1 (120946635).
* L-1-Pyrroline-3-hydroxy-5-carboxylate => L-erythro-4-Hydroxyglutamate. L-1-Pyrroline-3-hydroxy-5-carboxylate + NAD+ + 2 H2O <=> L-erythro-4-Hydroxyglutamate + NADH + H+ (R04444, EC 1.2.1.88). Catalysed by 1-pyrroline-5-carboxylate dehydrogenase: ALDH4A1.
* L-1-Pyrroline-3-hydroxy-5-carboxylate => L-erythro-4-Hydroxyglutamate. L-1-Pyrroline-3-hydroxy-5-carboxylate + NADP+ + 2 H2O <=> L-erythro-4-Hydroxyglutamate + NADPH + H+ (R04445, EC 1.2.1.88). Catalysed by 1-pyrroline-5-carboxylate dehydrogenase: ALDH4A1.
* D-Proline => 1-Pyrroline-2-carboxylate. D-Proline + Oxygen <=> 1-Pyrroline-2-carboxylate + Hydrogen peroxide (R02894, EC 1.4.3.3). Catalysed by D-amino-acid oxidase: DAO (120938355).
* Peptide => L-Proline. Peptide + H2O <=> L-Proline + Peptide (R00135, EC 3.4.11.5). Catalysed by cytosol aminopeptidase: LAP3 (120924323).
* trans-3-Hydroxy-L-proline => 1-Pyrroline-2-carboxylate. trans-3-Hydroxy-L-proline <=> 1-Pyrroline-2-carboxylate + H2O (R04374, EC 4.2.1.77). Catalysed by trans-L-3-hydroxyproline dehydratase: L3HYPDH (120920367).

Modules complete in this genome:
* Polyamine biosynthesis, arginine => ornithine => putrescine (M00134)
* GABA biosynthesis, eukaryotes, putrescine => GABA (M00135)
* Creatine pathway (M00047)
* Proline biosynthesis, glutamate => proline (M00015)
* Proline degradation, proline => glutamate (M00970)
* Proline metabolism (M00972)
